Organism: Oryza sativa ssp. japonica
Source: MapMan bin assignment (PLAZA 5.0)

Genes assigned to this bin (1):
- OsINO80

MapMan bin: Chromatin organisation > nucleosome remodeling > INO80 chromatin remodeling complex > ATPase component Ino80
Identifier: 12.4.3.1
Parent bin: Chromatin organisation > nucleosome remodeling > INO80 chromatin remodeling complex
